Glycogen biosynthesis in Rhodococcus oxybenzonivorans

Class: Glycan biosynthesis. Proteins placed by automatic annotation (unreviewed entries).

Member: glucose-1-phosphate adenylyltransferase (EC 2.7.7.27). Genes: glgC (CBI38_20870, A0A2S2BYS3)
  alpha-D-glucose 1-phosphate + ATP + H(+) = ADP-alpha-D-glucose + diphosphate [RHEA:12120]
Member: maltokinase (EC 2.7.1.175). Genes: CBI38_20550 (A0A2S2BY88)
  D-maltose + ATP = alpha-maltose 1-phosphate + ADP + H(+) [RHEA:31915]
Other members. Genes: glgB (CBI38_10730, A0A2S2BTT2)
